Organism: Palleronia caenipelagi. Proteins placed by automatic annotation (unreviewed entries).

Member: glycine hydroxymethyltransferase (EC 2.1.2.1); D-alanine 2-hydroxymethyltransferase (EC 2.1.2.7). Genes: glyA (FEV53_05645, A0A547Q746)
  (6R)-5,10-methylene-5,6,7,8-tetrahydrofolate + glycine + H2O = (6S)-5,6,7,8-tetrahydrofolate + L-serine [RHEA:15481]
  (6R)-5,10-methylene-5,6,7,8-tetrahydrofolate + D-alanine + H2O = 2-methylserine + (6S)-5,6,7,8-tetrahydrofolate [RHEA:10064]
Member: methylenetetrahydrofolate reductase (NADH) (EC 1.5.1.54); methylenetetrahydrofolate reductase [NAD(P)H] (EC 1.5.1.20). Genes: metF (FEV53_11030, A0A547PY09)
  (6S)-5-methyl-5,6,7,8-tetrahydrofolate + NAD(+) = (6R)-5,10-methylene-5,6,7,8-tetrahydrofolate + NADH + H(+) [RHEA:19821]
Member: formate--tetrahydrofolate ligase (EC 6.3.4.3). Genes: fhs (FEV53_00720, A0A547QB17)
  (6S)-5,6,7,8-tetrahydrofolate + formate + ATP = (6R)-10-formyltetrahydrofolate + ADP + phosphate [RHEA:20221]
Member: methylenetetrahydrofolate dehydrogenase (NADP(+)) (EC 1.5.1.5); methenyltetrahydrofolate cyclohydrolase (EC 3.5.4.9). Genes: folD (FEV53_00725, A0A547QB00)
  (6R)-5,10-methylene-5,6,7,8-tetrahydrofolate + NADP(+) = (6R)-5,10-methenyltetrahydrofolate + NADPH [RHEA:22812]
  (6R)-5,10-methenyltetrahydrofolate + H2O = (6R)-10-formyltetrahydrofolate + H(+) [RHEA:23700]

Pathway: tetrahydrofolate interconversion (one-carbon metabolism) in Palleronia caenipelagi.
